beta-Lactam resistance - Allostella sp. ATCC 35155
KEGG pathway stel01501
Organism: Allostella sp. ATCC 35155 (Prokaryotes > Bacteria > Alphaproteobacteria > Allostella)
The steps and any description are KEGG's general ones. This genome's genes are matched to them by orthology.
Class: Human Diseases > Drug resistance: antimicrobial

Interactions and regulation (reference wiring, genes placed by orthology)
- STAQ_48560 [ompU] activates beta-Lactam antibiotics.
- beta-Lactam antibiotics inhibits STAQ_04770 [mrcA]/STAQ_32500 [mrcA], STAQ_00140 [mrdA], STAQ_05770 [ftsI] and the complex of acrB group (acrB, STAQ_36410 [acrB], STAQ_37110 [acrB], STAQ_40000 [acrB], STAQ_15230 [acrB]) + acrA group (acrA, STAQ_36420 [acrA], STAQ_37100 [acrA], STAQ_39990 [acrA], STAQ_15240 [acrA]) + cusC group (cusC, STAQ_11980 [tolC], STAQ_34280 [tolC], STAQ_15170 [oprM]).
- beta-Lactam antibiotics indirectly activates rhtX/STAQ_03350 [ampG] and STAQ_13370 [oppD]/STAQ_13410 [oppF].
- STAQ_13370 [oppD]/STAQ_13410 [oppF] indirectly activates STAQ_34190 [nagZ].
- rhtX/STAQ_03350 [ampG] indirectly activates STAQ_34190 [nagZ].
- bla/STAQ_31640 [penP] inhibits beta-Lactam antibiotics.

Genes
- STAQ_48560: porin [K08720]
- STAQ_03350: MFS transporter [K08218]
- rhtX (STAQ_09810): MFS transporter [K08218]
- STAQ_34190: glycosyl hydrolase [K01207; EC 3.2.1.52]
- STAQ_13370: ABC transporter ATP-binding protein [K15583]
- STAQ_13410: ABC transporter ATP-binding protein [K10823]
- bla (STAQ_02350): beta-lactamase [K17836; EC 3.5.2.6]
- STAQ_31640: serine hydrolase [K17836; EC 3.5.2.6]
- STAQ_36420: MexH family multidrug efflux RND transporter periplasmic adaptor subunit [K03585]
- STAQ_37100: MexH family multidrug efflux RND transporter periplasmic adaptor subunit [K03585]
- STAQ_39990: MexH family multidrug efflux RND transporter periplasmic adaptor subunit [K03585]
- STAQ_15240: hemolysin D [K03585]
- acrA (STAQ_32560): hemolysin D [K03585]
- STAQ_36410: acriflavin resistance protein [K18138]
- STAQ_37110: acriflavin resistance protein [K18138]
- STAQ_40000: multidrug transporter [K18138]
- acrB (STAQ_32570): multidrug efflux RND transporter permease subunit [K18138]
- STAQ_15230: transporter [K18138]
- STAQ_15170: RND transporter [K18139]
- cusC (STAQ_32580): adeC/adeK/oprM family multidrug efflux complex outer membrane factor [K18139]
- STAQ_11980: hypothetical protein [K12340]
- STAQ_34280: type I secretion protein TolC [K12340]
- STAQ_04770: penicillin-binding protein 1A [K05366; EC 2.4.99.28, 3.4.16.4]
- STAQ_32500: penicillin-binding protein 1A [K05366; EC 2.4.99.28, 3.4.16.4]
- STAQ_00140: peptidoglycan glycosyltransferase [K05515; EC 3.4.16.4]
- STAQ_05770: peptidoglycan glycosyltransferase [K03587; EC 3.4.16.4]
